MapMan bin: RNA processing > pre-mRNA splicing > U2-type-intron-specific major spliceosome > U2 small nuclear ribonucleoprotein particle (snRNP) > protein factor (U2A)
Species: Chenopodium quinoa
Database: MapMan bin assignment (PLAZA 5.0)
Identifier: 16.2.1.2.1
Parent bin: RNA processing > pre-mRNA splicing > U2-type-intron-specific major spliceosome > U2 small nuclear ribonucleoprotein particle (snRNP)

Genes assigned to this bin (2):
- AUR62020276
- AUR62037729
